Calcium signaling pathway - Buceros rhinoceros silvestris (rhinoceros hornbill)
KEGG pathway brhi04020
Organism: Buceros rhinoceros silvestris (rhinoceros hornbill) (Eukaryotes > Animals > Birds > other Telluraves)
Projected from a reference pathway through KEGG orthologs, so not all of it need apply to this organism.
Class: Environmental Information Processing > Signal transduction

Ca2+ that enters the cell from the outside is a principal source of signal Ca2+. Entry of Ca2+ is driven by the presence of a large electrochemical gradient across the plasma membrane. Cells use this external source of signal Ca2+ by activating various entry channels with widely different properties. The voltage-operated channels (VOCs) are found in excitable cells and generate the rapid Ca2+ fluxes that control fast cellular processes. There are many other Ca2+-entry channels, such as the receptor-operated channels (ROCs), for example the NMDA (N-methyl-D-aspartate) receptors (NMDARs) that respond to glutamate. There also are second-messenger-operated channels (SMOCs) and store-operated channels (SOCs). The other principal source of Ca2+ for signalling is the internal stores that are located primarily in the endoplasmic/sarcoplasmic reticulum (ER/SR), in which inositol-1,4,5-trisphosphate receptors (IP3Rs) or ryanodine receptors (RYRs) regulate the release of Ca2+. The principal activator of these channels is Ca2+ itself and this process of Ca2+-induced Ca2+ release is central to the mechanism of Ca2+ signalling. Various second messengers or modulators also control the release of Ca2+. IP3, which is generated by pathways using different isoforms of phospholipase C (PLCbeta, delta, epsilon, gamma and zeta), regulates the IP3Rs. Cyclic ADP-ribose (cADPR) releases Ca2+ via RYRs. Nicotinic acid adenine dinucleotide phosphate (NAADP) may activate a distinct Ca2+ release mechanism on separate acidic Ca2+ stores. Ca2+ release via the NAADP-sensitive mechanism may also feedback onto either RYRs or IP3Rs. cADPR and NAADP are generated by CD38. This enzyme might be sensitive to the cellular metabolism, as ATP and NADH inhibit it. The influx of Ca2+ from the environment or release from internal stores causes a very rapid and dramatic increase in cytoplasmic calcium concentration, which has been widely exploited for signal transduction. Some proteins, such as troponin C (TnC) involved in muscle contraction, directly bind to and sense Ca2+. However, in other cases Ca2+ is sensed through intermediate calcium sensors such as calmodulin (CALM).

Interactions and regulation (reference wiring, genes placed by orthology)
- Key: -> activation, -| inhibition, => induced expression, =| repressed expression, --- binding, -+- dissociation, ..> indirect effect, -/- lost interaction, ... state change.
- SLC8A1/104489553 [SLC8A] is linked to Sodium cation and Calcium cation (relation type not given)
- Calcium cation is linked to PLCD1/PLCD4 and MCU (relation type not given)
- PLCD1/PLCD4 is linked to ITPR3 via D-myo-Inositol 1,4,5-trisphosphate
- PLCD1/PLCD4 is linked to 104493344 [PRKCA] via Diacylglycerol
- ITPR3 is linked to Calcium cation (relation type not given)
- 104493344 [PRKCA] is linked to Calcium cation (relation type not given)
- CHRM3 group (CHRM3, CHRM5, ADRB1, ADRB2, DRD1, HRH2, HTR4, HTR5A, HTR6, ADORA2B, DRD5, 104488512 [HRH2], 104491656 [HTR5], 104492371 [HTR7], 104499254 [HTR7], 104490414 [ADORA2A], 104489542 [DRD5], 104497571 [DRD5]) -> GNAS
- GNAS -> ADCY3/ADCY9
- ADCY3/ADCY9 is linked to 104492966 [PKA] via 3',5'-Cyclic AMP
- 104492966 [PKA] -| PLN (phosphorylation)
- PLN -| ATP2A2/104492191 [ATP2A]
- ATP2A2/104492191 [ATP2A] is linked to Calcium cation (relation type not given)
- 104500726 [ATP2B]/104500936 [ATP2B]/104501455 [ATP2B] is linked to Calcium cation (relation type not given)
- STIM1/STIM2 -> ORAI1/ORAI2
- ORAI1/ORAI2 is linked to Calcium cation (relation type not given)
- SLN -| ATP2A2/104492191 [ATP2A]
- The complex of VDAC1/VDAC2/VDAC3 + 104493511 [PPIF] + SLC25A5 group (SLC25A5, SLC25A4, 104489904 [SLC25A4S], 104494128 [SLC25A4S]) is linked to Calcium cation (relation type not given)
- TNNC1 is linked to Calcium cation (relation type not given)
- CACNA1S/104496602 [CACNA1D] is linked to Calcium cation (relation type not given)
- CACNA1S/104496602 [CACNA1D] -> RYR3
- RYR3 is linked to Calcium cation (relation type not given)
- CACNA1I is linked to Calcium cation (relation type not given)
- GRIN1 group (GRIN1, GRIN2A, GRIN2B, GRIN2C, GRIN3A, P2RX1, 104488219 [CHRNA7], 104501006 [P2RX4], 104498354 [P2RX5]) is linked to Calcium cation (relation type not given)
- PHKG1 group (PHKG1, PHKA2, PHKB, PHKA1) --- CALML6/CALML4/104491644 [CALM]
- CALML6/CALML4/104491644 [CALM] -> MYLK3 group (MYLK3, MYLK4, 104496687 [MYLK], 104497888 [MYLK]); PDE1C/104498851 [PDE1]; ADCY3
- CALML6/CALML4/104491644 [CALM] is linked to Calcium cation (relation type not given)
- CALML6/CALML4/104491644 [CALM] --- NOS1/NOS2
- PPP3CC/PPP3CB/PPP3R1 --- CALML6/CALML4/104491644 [CALM]
- PPP3CC/PPP3CB/PPP3R1 -> NFATC1/NFATC2/104500551 [NFATC3]; TFEB (dephosphorylation)
- CAMK1G group (CAMK1G, CAMK2D, CAMK2A, 104496901 [CAMK1], 104501226 [CAMK2]) --- CALML6/CALML4/104491644 [CALM]
- EGF group (EGF, PDGFB, PDGFD, PDGFC, FGF6, FGF3, FGF8, FGF7, FGF18, FGF17, FGF19, FGF23, VEGFA, VEGFC, VEGFD, NGF, HGF, GDNF, 104499817 [PDGFA], 104492219 [FGF1], 104502307 [FGF1], 104488546 [FGF], 104492463 [FGF], 104501008 [FGF]) -> EGFR group (EGFR, PDGFRA, PDGFRB, FGFR2, FGFR3, FGFR4, FLT1, FLT4, KDR, NTRK2, MET, 104492830 [FLT1], 104493021 [RET])
- EGFR group -> PLCG1/PLCG2/104494933 [PLCG1]
- PLCG1/PLCG2/104494933 [PLCG1] is linked to ITPR3 via D-myo-Inositol 1,4,5-trisphosphate
- PLCG1/PLCG2/104494933 [PLCG1] is linked to 104493344 [PRKCA] via Diacylglycerol
- F2R group (F2R, BDKRB1, BDKRB2, CHRM2, CHRM3, ADRA1A, ADRA1B, ADRA1D, HRH1, HTR2B, HTR2C, HTR2A, AGTR1, GRPR, CCKAR, CXCR4, EDNRA, EDNRB, TACR1, TACR2, TACR3, AVPR1B, OXTR, LHCGR, PTGER3, PTGFR, PTAFR, TRHR, CYSLTR1, CYSLTR2, GRM1, GRM5, 104495799 [EDNRB]) -> GNA11/104489368 [GNAQ]/104490891 [GNA14]
- GNA11/104489368 [GNAQ]/104490891 [GNA14] -> PLCB4/PLCB1/PLCB2
- PLCB4/PLCB1/PLCB2 is linked to ITPR3 via D-myo-Inositol 1,4,5-trisphosphate
- PLCB4/PLCB1/PLCB2 is linked to 104493344 [PRKCA] via Diacylglycerol
- PLCE1 is linked to ITPR3 via D-myo-Inositol 1,4,5-trisphosphate
- PLCE1 is linked to 104493344 [PRKCA] via Diacylglycerol
- PLCE1 is linked to 3',5'-Cyclic AMP (relation type not given)
- 104498908 [PLCZ] is linked to ITPR3 via D-myo-Inositol 1,4,5-trisphosphate
- 104498908 [PLCZ] is linked to 104493344 [PRKCA] via Diacylglycerol
- 104493104 [CASQ2] --- the complex of 104490070 [TRDN]/104493143 [TRDN] + ASPH + RYR3
- PTK2B is linked to Calcium cation (relation type not given)
- CD38 is linked to RYR3 via Cyclic ADP-ribose
- CD38 is linked to ATP and NADH (relation type not given)
- CD38 is linked to TPCN1/TPCN2 via Nicotinic acid adenine dinucleotide phosphate
- TPCN1/TPCN2 is linked to Calcium cation (relation type not given)
- 104489450 [SPHK] is linked to Sphingosine 1-phosphate (relation type not given)
- 1-Phosphatidyl-1D-myo-inositol 3,5-bisphosphate is linked to TPCN1/TPCN2 and MCOLN2/MCOLN3 (relation type not given)
- MCOLN2/MCOLN3 is linked to Calcium cation (relation type not given)
- 104495808 [ITPK] is linked to Calcium cation (relation type not given)

Genes
- 104489553: sodium/calcium exchanger 3 [K05849]
- SLC8A1 (104497019): LOW QUALITY PROTEIN: sodium/calcium exchanger 1 [K05849]
- 104500726: plasma membrane calcium-transporting ATPase 2 isoform X1 [K05850; EC 7.2.2.10]
- 104500936: plasma membrane calcium-transporting ATPase 1 [K05850; EC 7.2.2.10]
- 104501455: plasma membrane calcium-transporting ATPase 4-like isoform X1 [K05850; EC 7.2.2.10]
- CHRM3 (104493566): muscarinic acetylcholine receptor M3 [K04131]
- CHRM5 (104497246): muscarinic acetylcholine receptor M5 [K04133]
- 104490414: adenosine receptor A2a-like [K04266]
- ADORA2B (104499062): adenosine receptor A2b [K04267]
- ADRB1 (104497776): LOW QUALITY PROTEIN: beta-1 adrenergic receptor [K04141]
- ADRB2 (104498313): beta-2 adrenergic receptor [K04142]
- DRD1 (104493857): D(1A) dopamine receptor [K04144]
- DRD5 (104488079): D(1B) dopamine receptor [K05840]
- 104489542: LOW QUALITY PROTEIN: D(1) dopamine receptor-like [K05840]
- 104497571: D(1C) dopamine receptor-like [K05840]
- 104488512: octopamine receptor-like [K04150]
- HRH2 (104494092): histamine H2 receptor [K04150]
- HTR4 (104500793): 5-hydroxytryptamine receptor 4 [K04160]
- 104491656: LOW QUALITY PROTEIN: 5-hydroxytryptamine receptor 5B-like [K04161]
- HTR5A (104497370): 5-hydroxytryptamine receptor 5A [K04161]
- HTR6 (104496298): LOW QUALITY PROTEIN: 5-hydroxytryptamine receptor 6 [K04162]
- 104492371: 5-hydroxytryptamine receptor 7-like [K04163]
- 104499254: 5-hydroxytryptamine receptor 7-like [K04163]
- GNAS (104500135): guanine nucleotide-binding protein G(s) subunit alpha isoform X1 [K04632]
- ADCY3 (104500202): adenylate cyclase type 3 [K08043; EC 4.6.1.1]
- ADCY9 (104495892): adenylate cyclase type 9 [K08049; EC 4.6.1.1]
- 104492966: cAMP-dependent protein kinase catalytic subunit beta isoform X1 [K04345; EC 2.7.11.11]
- PLN (104492753): cardiac phospholamban [K05852]
- SLN (104491678): sarcolipin [K22642]
- ATP2A2 (104489451): sarcoplasmic/endoplasmic reticulum calcium ATPase 2 [K05853; EC 7.2.2.10]
- 104492191: sarcoplasmic/endoplasmic reticulum calcium ATPase 3 [K05853; EC 7.2.2.10]
- STIM1 (104496758): stromal interaction molecule 1 [K16059]
- STIM2 (104494593): stromal interaction molecule 2 [K18196]
- ORAI1 (104488681): calcium release-activated calcium channel protein 1 [K16056]
- ORAI2 (104500123): protein orai-2 [K16057]
- 104496602: voltage-dependent L-type calcium channel subunit alpha-1D [K04851]
- CACNA1S (104501442): voltage-dependent L-type calcium channel subunit alpha-1S [K04857]
- CACNA1I (104496122): voltage-dependent T-type calcium channel subunit alpha-1I [K04856]
- 104488219: neuronal acetylcholine receptor subunit alpha-7 [K04809]
- GRIN1 (104493339): glutamate receptor ionotropic, NMDA 1 [K05208]
- GRIN2A (104489009): glutamate receptor ionotropic, NMDA 2A [K05209]
- GRIN2B (104499674): glutamate receptor ionotropic, NMDA 2B [K05210]
- GRIN2C (104497153): LOW QUALITY PROTEIN: glutamate receptor ionotropic, NMDA 2C [K05211]
- GRIN3A (104489687): glutamate receptor ionotropic, NMDA 3A [K05213]
- P2RX1 (104492190): P2X purinoceptor 1 [K05215]
- 104501006: P2X purinoceptor 4-like [K05218]
- 104498354: P2X purinoceptor 5-like [K05219]
- RYR3 (104496273): ryanodine receptor 3 [K04963]
- 104490070: triadin-like [K23449]
- 104493143: triadin-like [K23449]
- 104493104: calsequestrin-2 [K23445]
- ASPH (104496189): aspartyl/asparaginyl beta-hydroxylase [K00476; EC 1.14.11.16]
- CYSLTR1 (104497115): cysteinyl leukotriene receptor 1 [K04322]
- CYSLTR2 (104491271): cysteinyl leukotriene receptor 2 [K04323]
- CHRM2 (104490548): muscarinic acetylcholine receptor M2 [K04130]
- ADRA1A (104501495): alpha-1A adrenergic receptor [K04135]
- ADRA1B (104501249): alpha-1B adrenergic receptor [K04136]
- ADRA1D (104493931): alpha-1D adrenergic receptor [K04137]
- AGTR1 (104491203): type-1 angiotensin II receptor [K04166]
- EDNRA (104498794): endothelin-1 receptor isoform X1 [K04197]
- EDNRB (104489711): endothelin B receptor [K04198]
- 104495799: endothelin B receptor-like [K04198]
- F2R (104490498): proteinase-activated receptor 1 [K03914]
- GRM1 (104495331): metabotropic glutamate receptor 1 [K04603]
- GRM5 (104495603): metabotropic glutamate receptor 5 [K04604]
- GRPR (104488898): gastrin-releasing peptide receptor [K04169]
- HRH1 (104493447): histamine H1 receptor [K04149]
- HTR2B (104492536): 5-hydroxytryptamine receptor 2B [K04157]
- HTR2C (104493124): 5-hydroxytryptamine receptor 2C [K04157]
- HTR2A (104496286): 5-hydroxytryptamine receptor 2A [K04157]
- LHCGR (104495110): LOW QUALITY PROTEIN: lutropin-choriogonadotropic hormone receptor [K04248]
- OXTR (104502401): oxytocin receptor [K04229]
- AVPR1B (104490527): vasopressin V1b receptor [K04227]
- PTAFR (104488208): platelet-activating factor receptor [K04279]
- PTGER3 (104489462): prostaglandin E2 receptor EP3 subtype [K04260]
- PTGFR (104500207): prostaglandin F2-alpha receptor isoform X1 [K04262]
- BDKRB1 (104492661): B1 bradykinin receptor [K03915]
- BDKRB2 (104501883): B2 bradykinin receptor [K03916]
- TACR1 (104498307): substance-P receptor [K04222]
- TACR2 (104499485): substance-K receptor [K04223]
- TACR3 (104497307): neuromedin-K receptor [K04224]
- TRHR (104502139): thyrotropin-releasing hormone receptor [K04282]
- CCKAR (104494975): cholecystokinin receptor type A [K04194]
- CXCR4 (104490883): C-X-C chemokine receptor type 4 [K04189]
- 104489368: guanine nucleotide-binding protein G(q) subunit alpha [K04634]
- GNA11 (104492235): guanine nucleotide-binding protein subunit alpha-11 isoform X1 [K04635]
- 104490891: LOW QUALITY PROTEIN: guanine nucleotide-binding protein subunit alpha-14-like [K04636]
- EGF (104499298): pro-epidermal growth factor [K04357]
- 104499817: platelet-derived growth factor subunit A-like [K04359]
- PDGFB (104488598): LOW QUALITY PROTEIN: platelet-derived growth factor subunit B [K17386]
- PDGFD (104496878): platelet-derived growth factor D [K05450]
- PDGFC (104500423): platelet-derived growth factor C [K05450]
- 104492219: LOW QUALITY PROTEIN: fibroblast growth factor 1-like [K18496]
- 104502307: fibroblast growth factor 1 [K18496]
- 104488546: fibroblast growth factor 20 [K04358]
- FGF6 (104489306): fibroblast growth factor 6 [K04358]
- FGF3 (104489390): fibroblast growth factor 3 [K04358]
- FGF8 (104492137): fibroblast growth factor 8 [K04358]
- 104492463: fibroblast growth factor 16-like [K04358]
- FGF7 (104495035): fibroblast growth factor 7 [K04358]
- FGF18 (104498025): fibroblast growth factor 18 [K04358]
- 104501008: fibroblast growth factor 5-like [K04358]
- FGF17 (104501711): fibroblast growth factor 17 [K04358]
- FGF19 (104493096): fibroblast growth factor 19 [K22603]
- FGF23 (104489305): fibroblast growth factor 23 [K22428]
- VEGFA (104489157): vascular endothelial growth factor A [K05448]
- VEGFC (104492034): vascular endothelial growth factor C [K05449]
- VEGFD (104492578): vascular endothelial growth factor D [K05449]
- NGF (104501634): beta-nerve growth factor [K02582]
- HGF (104495806): hepatocyte growth factor [K05460]
- GDNF (104501762): glial cell line-derived neurotrophic factor isoform X1 [K05452]
- EGFR (104489782): epidermal growth factor receptor [K04361; EC 2.7.10.1]
- PDGFRA (104498042): platelet-derived growth factor receptor alpha [K04363; EC 2.7.10.1]
- PDGFRB (104490081): platelet-derived growth factor receptor beta [K05089; EC 2.7.10.1]
- FGFR2 (104501288): LOW QUALITY PROTEIN: fibroblast growth factor receptor 2 [K05093; EC 2.7.10.1]
- FGFR3 (104500002): fibroblast growth factor receptor 3 [K05094; EC 2.7.10.1]
- FGFR4 (104495942): fibroblast growth factor receptor 4 [K05095; EC 2.7.10.1]
- 104492830: vascular endothelial growth factor receptor kdr-like [K05096; EC 2.7.10.1]
- FLT1 (104496876): vascular endothelial growth factor receptor 1 [K05096; EC 2.7.10.1]
- FLT4 (104502414): vascular endothelial growth factor receptor 3 isoform X1 [K05097; EC 2.7.10.1]
- KDR (104500723): vascular endothelial growth factor receptor 2 [K05098; EC 2.7.10.1]
- NTRK2 (104494965): BDNF/NT-3 growth factors receptor [K04360; EC 2.7.10.1]
- MET (104492045): hepatocyte growth factor receptor [K05099; EC 2.7.10.1]
- 104493021: proto-oncogene tyrosine-protein kinase receptor Ret-like [K05126; EC 2.7.10.1]
- PLCD1 (104499271): 1-phosphatidylinositol 4,5-bisphosphate phosphodiesterase delta-1 [K05857; EC 3.1.4.11]
- PLCD4 (104501686): 1-phosphatidylinositol 4,5-bisphosphate phosphodiesterase delta-4 [K05857; EC 3.1.4.11]
- PLCB4 (104499999): 1-phosphatidylinositol 4,5-bisphosphate phosphodiesterase beta-4 isoform X1 [K05858; EC 3.1.4.11]
- PLCB1 (104500775): 1-phosphatidylinositol 4,5-bisphosphate phosphodiesterase beta-1 [K05858; EC 3.1.4.11]
- PLCB2 (104502280): 1-phosphatidylinositol 4,5-bisphosphate phosphodiesterase beta-2 [K05858; EC 3.1.4.11]
- PLCG1 (104489615): 1-phosphatidylinositol 4,5-bisphosphate phosphodiesterase gamma-1 [K01116; EC 3.1.4.11]
- 104494933: 1-phosphatidylinositol 4,5-bisphosphate phosphodiesterase gamma-1-like [K01116; EC 3.1.4.11]
- PLCG2 (104496950): 1-phosphatidylinositol 4,5-bisphosphate phosphodiesterase gamma-2 [K05859; EC 3.1.4.11]
- PLCE1 (104499227): 1-phosphatidylinositol 4,5-bisphosphate phosphodiesterase epsilon-1 [K05860; EC 3.1.4.11]
- 104498908: 1-phosphatidylinositol 4,5-bisphosphate phosphodiesterase zeta-1-like [K05861; EC 3.1.4.11]
- ITPR3 (104493057): inositol 1,4,5-trisphosphate receptor type 3 [K04960]
- CD38 (104499290): ADP-ribosyl cyclase/cyclic ADP-ribose hydrolase 1 [K01242; EC 3.2.2.6, 2.4.99.20]
- TPCN1 (104495180): two pore calcium channel protein 1 [K16896]
- TPCN2 (104493260): two pore calcium channel protein 2 [K14077]
- MCOLN2 (104495860): mucolipin-2 [K04993]
- MCOLN3 (104501038): mucolipin-3 [K04994]
- 104489450: LOW QUALITY PROTEIN: sphingosine kinase 1-like [K04718; EC 2.7.1.91]
- MCU (104501183): calcium uniporter protein, mitochondrial [K20858]
- VDAC1 (104488324): voltage-dependent anion-selective channel protein 1 [K05862]
- VDAC2 (104493738): voltage-dependent anion-selective channel protein 2 isoform X1 [K15040]
- VDAC3 (104488264): voltage-dependent anion-selective channel protein 3 [K15041]
- 104489904: ADP/ATP translocase 4-like [K05863]
- 104494128: ADP/ATP translocase 3 [K05863]
- SLC25A5 (104498324): ADP/ATP translocase 2 [K05863]
- SLC25A4 (104500348): ADP/ATP translocase 1 [K05863]
- 104493511: peptidyl-prolyl cis-trans isomerase F, mitochondrial-like [K09565; EC 5.2.1.8]
- TNNC1 (104499767): troponin C, slow skeletal and cardiac muscles isoform X1 [K05865]
- 104491644: LOW QUALITY PROTEIN: calmodulin-A-like [K02183]
- CALML6 (104493390): calmodulin-like protein 6 [K02183]
- CALML4 (104498520): calmodulin-like protein 4 [K02183]
- PHKG1 (104497101): phosphorylase b kinase gamma catalytic chain, skeletal muscle/heart isoform isoform X1 [K00871; EC 2.7.11.19]
- PHKA2 (104491100): phosphorylase b kinase regulatory subunit alpha, liver isoform [K07190]
- PHKB (104493875): phosphorylase b kinase regulatory subunit beta isoform X1 [K07190]
- PHKA1 (104499129): phosphorylase b kinase regulatory subunit alpha, skeletal muscle isoform [K07190]
- MYLK3 (104493704): myosin light chain kinase 3 [K00907; EC 2.7.11.18]
- 104496687: myosin light chain kinase, smooth muscle-like [K00907; EC 2.7.11.18]
- 104497888: myosin light chain kinase 2, skeletal/cardiac muscle-like [K00907; EC 2.7.11.18]
- MYLK4 (104498634): myosin light chain kinase family member 4 [K00907; EC 2.7.11.18]
- 104496901: calcium/calmodulin-dependent protein kinase type 1D [K08794; EC 2.7.11.17]
- CAMK1G (104500015): calcium/calmodulin-dependent protein kinase type 1G [K08794; EC 2.7.11.17]
- CAMK2D (104489325): calcium/calmodulin-dependent protein kinase type II subunit delta [K04515; EC 2.7.11.17]
- 104501226: calcium/calmodulin-dependent protein kinase type II subunit delta [K04515; EC 2.7.11.17]
- CAMK2A (104501493): calcium/calmodulin-dependent protein kinase type II subunit alpha [K04515; EC 2.7.11.17]
- PPP3CC (104489392): serine/threonine-protein phosphatase 2B catalytic subunit gamma isoform [K04348; EC 3.1.3.16]
- PPP3CB (104497501): serine/threonine-protein phosphatase 2B catalytic subunit beta isoform isoform X1 [K04348; EC 3.1.3.16]
- PPP3R1 (104492949): calcineurin subunit B type 1 [K06268]
- TFEB (104498998): transcription factor EB [K15590]
- NFATC1 (104501555): nuclear factor of activated T-cells, cytoplasmic 1 [K04446]
- NFATC2 (104496407): nuclear factor of activated T-cells, cytoplasmic 2 [K17332]
- 104500551: LOW QUALITY PROTEIN: nuclear factor of activated T-cells, cytoplasmic 3-like [K17333]
- NOS1 (104498566): nitric oxide synthase, brain [K13240; EC 1.14.13.39]
- NOS2 (104500603): nitric oxide synthase, inducible [K13241; EC 1.14.13.39]
- PDE1C (104493298): calcium/calmodulin-dependent 3',5'-cyclic nucleotide phosphodiesterase 1C isoform X1 [K13755; EC 3.1.4.17]
- 104498851: calcium/calmodulin-dependent 3',5'-cyclic nucleotide phosphodiesterase 1A-like [K13755; EC 3.1.4.17]
- PTK2B (104500477): protein-tyrosine kinase 2-beta [K05871; EC 2.7.10.2]
- 104495808: inositol-trisphosphate 3-kinase A-like [K00911; EC 2.7.1.127]
- 104493344: protein kinase C alpha type [K02677; EC 2.7.11.13]

Compounds on the reference map, across all species
ATP; NADH; Calcium cation; Diacylglycerol; 3',5'-Cyclic AMP; D-myo-Inositol 1,4,5-trisphosphate; Sodium cation; Sphingosine 1-phosphate; 1-Phosphatidyl-1D-myo-inositol 3,5-bisphosphate; Cyclic ADP-ribose; Nicotinic acid adenine dinucleotide phosphate

Related pathways
- MAPK signaling pathway; Phosphatidylinositol signaling system; Apoptosis
